CTP biosynthesis via de novo pathway in Vigna angularis var. angularis

Class: Pyrimidine metabolism. Proteins placed by automatic annotation (unreviewed entries).

Sub-pathway: CTP from UDP
Step 2 of 2: CTP synthase (glutamine hydrolyzing) (EC 6.3.4.2). Genes: Vigan.01G307500 (VIGAN_01307500, A0A0S3R418), Vigan.03G185700 (VIGAN_03185700, A0A0S3RMX4), Vigan.06G075500 (VIGAN_06075500, A0A0S3SAD5), Vigan.07G199300 (VIGAN_07199300, A0A0S3SJU6), Vigan.08G256700 (VIGAN_08256700, A0A0S3SSG5), Vigan.09G050000 (VIGAN_09050000, A0A0S3SWA4)
  UTP + L-glutamine + ATP + H2O = CTP + L-glutamate + ADP + phosphate + 2 H(+) [RHEA:26426]

Not placed at a step:
Other members. Genes: Vigan.01G075000 (VIGAN_01075000, A0A0S3QY91), Vigan.08G287500 (VIGAN_08287500, A0A0S3ST68)
